Gut microbiome atlas model msp_1143: Sulfur metabolism
Organism: unclassified Oscillibacter (metagenomic species pangenome msp_1143)
4 reactions.
The model file names no subsystems; reactions are grouped by the subsystem or pathway that their identifiers have in BiGG, VMH, KEGG or MetaCyc, so a group may be only a fragment of its pathway.

- H2O + 3-phosphoadenylylsulfate → Phosphate + H+ + APS in the cytosol. 3'-Phospho-5'-adenylyl sulfate 3'(2')-phosphohydrolase (EC 3.1.3.7), no gene assigned.
- H2O + O2 + S → H+ + Sulfite in the cytosol. Sulfur:oxygen oxidoreductase (EC 1.13.11.18), no gene assigned.
- H2O + O2 + Sulfite → H2O2 + Sulfate + H+ in the cytosol. Sulfite:oxygen oxidoreductase (EC 1.8.3.1), no gene assigned.
- H2O + Homocysteine → NH3 + 2-Oxobutyrate + H2S in the cytosol. L-Homocysteine hydrogen-sulfide-lyase (deaminating) (EC 4.4.1.2), no gene assigned.